One subsystem of EMBL GEMs Legionella gratiana Lyon 8420412, a genome-scale metabolic model of Legionella gratiana Lyon 8420412: 17 reactions and 31 genes.
The model file names no subsystems; reactions are grouped by the subsystem or pathway that their identifiers have in BiGG, VMH, KEGG or MetaCyc, so a group may be only a fragment of its pathway.

- ADP [cytosol] + Phosphate [cytosol] + 4 H+ [periplasm] -> ATP [cytosol] + 3 H+ [cytosol] + H2O [cytosol]. ATP synthase (four protons for one ATP) (periplasm) (EC 3.6.3.14), encoded by WP_058498453.1 and WP_058498454.1 and WP_058498455.1 and WP_058498456.1 and WP_058498457.1 and WP_058498458.1 and WP_058498459.1 and WP_058498715.1.
- ATP [cytosol] + H2O [cytosol] + Calcium [extracellular space] -> ADP [cytosol] + Calcium [cytosol] + H+ [cytosol] + Phosphate [cytosol]. Calcium transport via ABC system (EC 3.6.3.8), encoded by WP_058499278.1.
- 2 H+ [cytosol] + 0.5 O2 [cytosol] + Ubiquinol-8 [cytosol] -> H2O [cytosol] + Ubiquinone-8 [cytosol] + 2 H+ [extracellular space]. Cytochrome oxidase bd (ubiquinol-8: 2 protons), encoded by WP_058499343.1 and WP_058499619.1.
- 2 H+ [cytosol] + 0.5 O2 [cytosol] + Ubiquinol-8 [cytosol] -> H2O [cytosol] + Ubiquinone-8 [cytosol] + 2 H+ [periplasm]. Cytochrome oxidase bd (ubiquinol-8: 2 protons) (periplasm), encoded by WP_058499343.1 and WP_058499619.1.
- H+ + NADH + Ubiquinone-8 -> NAD+ + Ubiquinol-8 in the cytosol. NADH dehydrogenase (ubiquinone-8 ), encoded by WP_058499382.1 or WP_058499545.1.
- 2-Demethylmenaquinone 8 + H+ + NADH -> 2-Demethylmenaquinol 8 + NAD+ in the cytosol. NADH dehydrogenase (demethylmenaquinone-8 & 0 protons), encoded by WP_058499382.1 or WP_058499545.1.
- H+ + NADPH + Ubiquinone-8 -> NADP+ + Ubiquinol-8 in the cytosol. NADPH Quinone Reductase (Ubiquinone-8), encoded by WP_058499635.1.
- NAD+ + NADPH -> NADH + NADP+ in the cytosol. NAD transhydrogenase (EC 1.6.1.3), encoded by WP_058499450.1 and WP_058499452.1.
- Ubiquinone-8 + Succinate -> Fumarate + Ubiquinol-8 in the cytosol. Succinate dehydrogenase (irreversible), encoded by WP_058497847.1 and WP_058497848.1 and WP_058497849.1 and WP_058497850.1.
- NADH [cytosol] + NADP+ [cytosol] + 2 H+ [extracellular space] -> 2 H+ [cytosol] + NAD+ [cytosol] + NADPH [cytosol]. NAD(P) transhydrogenase (EC 1.6.1.1), encoded by WP_058499450.1 and WP_058499452.1.
- NADH [cytosol] + NADP+ [cytosol] + 2 H+ [periplasm] -> 2 H+ [cytosol] + NAD+ [cytosol] + NADPH [cytosol]. NAD(P) transhydrogenase (periplasm) (EC 1.6.1.1), encoded by WP_058499450.1 and WP_058499452.1.
- H+ + NADPH + Oxidized thioredoxin -> NADP+ + Reduced thioredoxin in the cytosol. Thioredoxin reductase (NADPH) (EC 1.8.1.9), encoded by WP_058499241.1 or WP_058499672.1 or (WP_058498324.1 and WP_058499672.1) or (WP_058499241.1 and WP_058499672.1).
- 0.5 O2 + 2 Ferrocytochrome c C42H53FeN8O6S2 -> H2O + 2 Ferricytochrome c in the cytosol. CYO1b, encoded by WP_058498282.1 and WP_058498283.1 and WP_058498284.1 and WP_058498285.1.
- 2 H+ [cytosol] + Ubiquinol-8 [cytosol] + 2 Ferricytochrome c [cytosol] -> Ubiquinone-8 [cytosol] + 2 H+ [periplasm] + 2 Ferrocytochrome c C42H53FeN8O6S2 [cytosol]. CYO1 KT, encoded by WP_058497899.1 and WP_058497900.1 and WP_058497937.1.
- 2 H+ [cytosol] + Menaquinol 8 [cytosol] + 0.5 O2 [cytosol] -> H2O [cytosol] + Menaquinone 8 [cytosol] + 2 H+ [periplasm]. Cytochrome oxidase bd (menaquinol-8: 2 protons) (periplasm), encoded by WP_058499343.1 and WP_058499619.1.
- H+ + Menaquinone 8 + NADH -> Menaquinol 8 + NAD+ in the cytosol. NADH dehydrogenase (menaquinone-8 & 0 protons), encoded by WP_058499364.1 or WP_058499382.1 or WP_058499545.1.
- H+ + Menaquinone 8 + NADPH -> Menaquinol 8 + NADP+ in the cytosol. NADPH Quinone Reductase (Menaquinone-8), encoded by WP_058499364.1.

Subsystem: Oxidative Phosphorylation